Sec pathway in Conchiformibius steedae DSM 2580

Genome GCF_014054725.1 (Betaproteobacteria); 7 of 9 orthologous groups present.

- SecA, Preprotein translocase subunit SecA (COG0653): H3L98_RS02625 (WP_027022297.1, 900 aa)
- SecB, Preprotein translocase subunit SecB (COG1952): H3L98_RS00985 (WP_027022041.1, 147 aa)
- SecE, Preprotein translocase subunit SecE (COG0690): H3L98_RS02000 (WP_027022401.1, 63 aa)
- SecY, Preprotein translocase subunit SecY (COG0201): H3L98_RS01745 (WP_220458627.1, 413 aa)
- Srp, Signal recognition particle GTPase Srp/Ffh (COG0541): H3L98_RS03365 (WP_027022760.1, 458 aa)
- FtsY, Signal recognition particle GTPase FtsY (COG0552): H3L98_RS01685 (WP_051532118.1, 424 aa)
- YidC, Membrane protein insertase Oxa1/YidC/SpoIIIJ (COG0706): H3L98_RS10770 (WP_027022674.1, 558 aa)
Not found in this genome: SecG (COG1314), Oxa1 (COG1422)
